Purine nucleoside salvage in Aquicella lusitana

Class: Purine metabolism. Proteins placed by automatic annotation (unreviewed entries).

Other members. Genes: C8D86_1157 (A0A370GJ47)
